Streptococcus thermophilus isolate STH_CIRM_23
==============================================

Carbohydrate-active enzymes of this genome, by CAZy family (locus or protein name [GenBank protein]).
Taxonomy ID: 1308
Lineage: cellular organisms; Bacteria; Bacillati; Bacillota; Bacilli; Lactobacillales; Streptococcaceae; Streptococcus
Glycoside Hydrolases (GH) in 16 proteins; GlycosylTransferases (GT) in 29 proteins; Carbohydrate Esterases (CE) in 3 proteins; Carbohydrate-Binding Modules (CBM) in 5 proteins

GH1 (1): STHERMO_0331 (BglH) (fragment) [CAD0125686.1]
GH2 (1): STHERMO_0569 (LacZ) [CAD0126162.1]
GH13 (4): STHERMO_0920 (fragment) [CAD0126874.1]; STHERMO_0921 (fragment) [CAD0126876.1]; STHERMO_0427 (AmyS) [CAD0125878.1]; STHERMO_0922 (fragment) [CAD0126878.1]
GH23 (1): STHERMO_1198 (PvaA) [CAD0127410.1]
GH25 (2): STHERMO_0910 (fragment) [CAD0126852.1]; STHERMO_1258 [CAD0127530.1]
GH32 (1): STHERMO_0216 (ScrB) [CAD0125456.1]
GH66 (1): STHERMO_1821 (fragment) [CAD0128644.1]
GH73 (3): STHERMO_1473 (MuR) [CAD0127960.1]; STHERMO_0131 [CAD0125288.1]; STHERMO_1086 (MuR) (fragment) [CAD0127186.1]
GH77 (1): STHERMO_0938 (MalQ) [CAD0126910.1]
GHnc (1): STHERMO_2060 [CAD0129118.1]
GT1 (2): STHERMO_0860 (Eps3H) (fragment) [CAD0126744.1]; STHERMO_0859 (fragment) [CAD0126742.1]
GT2 (7): STHERMO_0864 (Eps3L) [CAD0126752.1]; STHERMO_0500 [CAD0126024.1]; STHERMO_0488 (CsbB) [CAD0126000.1]; STHERMO_0492 [CAD0126008.1]; STHERMO_0874 [CAD0126772.1]; STHERMO_0495 (RgpX) [CAD0126014.1]; STHERMO_0497 [CAD0126018.1]
GT2+GT8 (1): STHERMO_0576 (GlyA) [CAD0126176.1]
GT4 (8): STHERMO_0496 [CAD0126016.1]; STHERMO_1395 [CAD0127804.1]; STHERMO_0865 (Eps3M) [CAD0126754.1]; STHERMO_1396 (DgS) [CAD0127806.1]; STHERMO_1557 (GtfA) [CAD0128116.1]; STHERMO_0333 (fragment) [CAD0125690.1]; STHERMO_0856 (fragment) [CAD0126736.1]; STHERMO_0862 (Eps3J) [CAD0126748.1]
GT8 (2): STHERMO_1556 (GtfB) [CAD0128114.1]; STHERMO_0332 (fragment) [CAD0125688.1]
GT14 (1): STHERMO_0861 (Eps3I) (fragment) [CAD0126746.1]
GT28 (1): STHERMO_1223 (MurG) [CAD0127460.1]
GT35 (1): STHERMO_0939 (MalP) [CAD0126912.1]
GT51 (3): STHERMO_1921 [CAD0128840.1]; STHERMO_1751 [CAD0128504.1]; STHERMO_1735 (PonA) [CAD0128472.1]
GT119 (2): STHERMO_0731 [CAD0126486.1]; STHERMO_1483 (FtsW) [CAD0127980.1]
CE4 (2): STHERMO_0403 (fragment) [CAD0125830.1]; STHERMO_0402 (fragment) [CAD0125828.1]
CE9 (1): STHERMO_1468 (ManD) [CAD0127950.1]
CBM48 (1): STHERMO_0919 (fragment) [CAD0126872.1]
CBM50 (4): STHERMO_1266 (fragment) [CAD0127546.1]; STHERMO_2061 [CAD0129120.1]; STHERMO_1528 [CAD0128058.1]; STHERMO_0171 (fragment) [CAD0125366.1]